Organism: Indibacter alkaliphilus LW1. Proteins placed by automatic annotation (unreviewed entries).

Sub-pathway: XMP from IMP
Step 1 of 1: IMP dehydrogenase (EC 1.1.1.205). Genes: guaB (A33Q_2686, S2E201)
  IMP + NAD(+) + H2O = XMP + NADH + H(+) [RHEA:11708]

Pathway: XMP biosynthesis via de novo pathway (purine metabolism) in Indibacter alkaliphilus LW1.
